One subsystem of EMBL GEMs Thermovenabulum gondwanense R270, a genome-scale metabolic model of Thermovenabulum gondwanense R270: 3 reactions and 1 gene.
The model file names no subsystems; reactions are grouped by the subsystem or pathway that their identifiers have in BiGG, VMH, KEGG or MetaCyc, so a group may be only a fragment of its pathway.

reaction | equation | compartment | EC | gene rule | PMID
2 Methylprop 2 enoyl CoA  2 Methylbut 2 enoyl CoA | H2O + Trans-2-Methylbut-2-enoyl-CoA ⇌ (S)-3-Hydroxy-2-methylbutyryl-CoA | cytosol | 4.2.1.17 | - | -
3 hydroxyacyl CoA dehydrogenase  2 Methylacetoacetyl CoA | NAD+ + (S)-3-Hydroxy-2-methylbutyryl-CoA ⇌ H+ + NADH + 2-Methyl-3-acetoacetyl-CoA | cytosol | 1.1.1.35 | - | -
2-Methylacetyl-CoA thiolase | CoA + 2-Methyl-3-acetoacetyl-CoA → Acetyl-CoA + Propanoyl-CoA | cytosol | 2.3.1.9 | WP_068749170.1 | -

Subsystem: Valine, leucine and isoleucine degradation